MapMan bin: Cellular respiration > oxidative phosphorylation > ATP synthase complex > assembly > chaperone (ATP12)
Species: Manihot esculenta
Database: MapMan bin assignment (MapMan store resource 540)
Identifier: 2.4.6.3.3
Parent bin: Cellular respiration > oxidative phosphorylation > ATP synthase complex > assembly

Genes assigned to this bin (1):
- LOC110600843 (ATP synthase mitochondrial F1 complex assembly factor 2)
